Organism: Physcomitrium patens
Source: MapMan bin assignment (MapMan store resource 542)

Complex (33):
pp3c10_3020v3.1, pp3c12_25430v3.1, pp3c12_25460v3.1, pp3c13_5930v3.1, pp3c13_7900v3.1, pp3c18_8100v3.1, pp3c19_20900v3.1, pp3c1_34210v3.1, pp3c1_34240v3.1, pp3c21_3950v3.1, pp3c22_5610v3.1, pp3c25_1690v3.1, pp3c26_12230v3.1, pp3c26_12240v3.1, pp3c26_6740v3.1, pp3c2_35930v3.1, pp3c2_36190v3.1, pp3c2_36220v3.1, pp3c2_36380v3.1, pp3c2_36480v3.1, pp3c2_36500v3.1, pp3c2_36570v3.1, pp3c3_4100v3.1, pp3c3_4140v3.1, pp3c4_17240v3.1,
pp3c4_28370v3.1, pp3c4_28410v3.1, pp3c4_5680v3.1, pp3c4_5690v3.1, pp3c5_7110v3.1, pp3c5_7150v3.1, pp3c5_7180v3.1, pp3c6_12510v3.1

Complex (44):
pp3c11_11560v3.1, pp3c11_12080v3.1, pp3c11_14700v3.1, pp3c11_23670v3.1, pp3c13_21050v3.1, pp3c13_6570v3.1, pp3c16_5650v3.1, pp3c18_6770v3.1, pp3c18_6780v3.1, pp3c1_16780v3.1, pp3c1_32200v3.1, pp3c21_5700v3.1, pp3c22_16160v3.1, pp3c22_16330v3.1, pp3c23_21280v3.1, pp3c24_20010v3.1, pp3c26_3620v3.1, pp3c27_2320v3.1, pp3c27_2340v3.1, pp3c3_14080v3.1, pp3c3_2620v3.1, pp3c4_23170v3.1, pp3c5_17290v3.1, pp3c5_4110v3.1, pp3c5_4230v3.1,
pp3c5_640v3.1, pp3c5_690v3.1, pp3c6_15360v3.1, pp3c7_12850v3.1, pp3c8_24120v3.1, q6yxl6|psbj_phypa, q6yxl7|psbl_phypa, q6yxl8|psbf_phypa, q6yxl9|psbe_phypa, q6yxm8|psbb_phypa, q6yxm9|q6yxm9_phypa, q6yxn1|psbh_phypa, q6yxn3|psbi_phypa, q6yxn4|psbk_phypa, q6yxn7|q6yxn7_phypa, q6yxn8|psbd_phypa, q6yxn9|psbc_phypa, q6yxp0|q6yxp0_phypa, q6yxr8|psbm_phypa

Assembly (43):
pp3c4_10300v3.1, pp3c9_26020v3.1, pp3c2_19700v3.1, pp3c12_18750v3.1, pp3c16_11170v3.1, pp3c25_2890v3.1, pp3c17_23380v3.1, pp3c7_5450v3.1, pp3c1_8300v3.1, pp3c5_19453v3.1, pp3c1_24560v3.1, pp3c13_7390v3.1, pp3c22_8010v3.1, pp3c6_10040v3.1, pp3c16_8830v3.1, pp3c21_5640v3.1, pp3c25_2880v3.1, pp3c18_21050v3.1, pp3c6_10090v3.1, pp3c16_11180v3.1, p61051|ycf12_phypa, pp3c21_19650v3.1, pp3c26_11240v3.1, pp3c5_19450v3.1, pp3c6_9090v3.1,
pp3c11_19220v3.1, pp3c3_30980v3.1, pp3c9_10350v3.1, pp3c26_10760v3.1, pp3c1_26740v3.1, pp3c15_7930v3.1, pp3c1_22450v3.1, pp3c27_8140v3.1, pp3c11_18280v3.1, pp3c14_9180v3.1, pp3c16_11171v3.1, pp3c16_11160v3.1, pp3c14_9190v3.1, pp3c2_13970v3.1, pp3c7_6980v3.1, pp3c2_26700v3.1, q6yxn0|q6yxn0_phypa, pp3c5_23070v3.1

Repair and reassembly cycle (38):
pp3c3_8150v3.1, pp3c16_5010v3.1, pp3c6_2560v3.1, pp3c2_31380v3.1, pp3c16_5060v3.1, pp3c2_13270v3.1, pp3c15_550v3.1, pp3c14_1480v3.1, pp3c19_18250v3.1, pp3c14_1501v3.1, pp3c23_14660v3.1, pp3c3_32790v3.1, pp3c3_16620v3.1, pp3c3_8090v3.1, pp3s104_40v3.1, pp3c23_8550v3.1, pp3c11_7280v3.1, pp3c3_8130v3.1, pp3c3_8110v3.1, pp3c14_9580v3.1, pp3c23_8530v3.1, pp3c24_9670v3.1, pp3c23_8400v3.1, pp3c20_15780v3.1, pp3c20_5760v3.1,
pp3c11_7980v3.1, pp3c22_16100v3.1, pp3c24_15420v3.1, pp3c16_4900v3.1, pp3c9_16700v3.1, pp3c12_22830v3.1, pp3c12_19450v3.1, pp3c9_660v3.1, pp3c8_5370v3.1, pp3c26_630v3.1, pp3c23_14665v3.1, pp3c22_13930v3.1, pp3c19_15590v3.1

Photosynthetic acclimation (45):
pp3c4_7870v3.1, pp3c26_5140v3.1, pp3c20_4990v3.1, pp3c27_4510v3.1, pp3c2_27930v3.1, pp3c12_25950v3.1, pp3c2_5310v3.1, pp3c24_420v3.1, pp3c12_10330v3.1, pp3c11_23050v3.1, pp3c11_760v3.1, pp3c9_3440v3.1, pp3c18_4890v3.1, pp3c21_18980v3.1, pp3c4_3720v3.1, pp3c9_18900v3.1, pp3c4_13840v3.1, pp3c16_11960v3.1, pp3c27_3810v3.1, pp3c10_12270v3.1, pp3c16_13700v3.1, pp3c20_23180v3.1, pp3c11_10470v3.1, pp3c18_12660v3.1, pp3c24_6770v3.1,
pp3c1_21810v3.1, pp3c8_15020v3.1, pp3c15_11070v3.1, q6yxr1|cema_phypa, pp3c9_6110v3.1, pp3c1_200v3.1, pp3c8_17810v3.1, pp3c1_7450v3.1, pp3c4_25980v3.1, pp3c20_23430v3.1, pp3c25_12400v3.1, pp3c14_14460v3.1, pp3c3_13220v3.1, pp3c22_14790v3.1, pp3c23_20770v3.1, pp3c11_26820v3.1, pp3c17_14681v3.1, pp3c17_14680v3.1, pp3c26_130v3.1, pp3c1_19210v3.1

MapMan bin: Photosynthesis > photophosphorylation > photosystem II
Identifier: 1.1.1
Parent bin: Photosynthesis > photophosphorylation
Child terms with annotated genes: Photosynthesis > photophosphorylation > photosystem II > LHC-II complex (33); Photosynthesis > photophosphorylation > photosystem II > PS-II complex (44); Photosynthesis > photophosphorylation > photosystem II > assembly (43); Photosynthesis > photophosphorylation > photosystem II > repair and reassembly cycle (38); Photosynthesis > photophosphorylation > photosystem II > photosynthetic acclimation (45)
